PpGpp biosynthesis in Eisenbergiella massiliensis

Class: Purine metabolism. Proteins placed by automatic annotation (unreviewed entries).

Sub-pathway: ppGpp from GTP
Step 1 of 2: GTP diphosphokinase (EC 2.7.6.5). Genes: DXC51_21925 (A0A3E3HYM4)
  GTP + ATP = guanosine 3'-diphosphate 5'-triphosphate + AMP [RHEA:22088]

Not placed at a step:
Other members. Genes: DXC51_27155 (A0A3E3HVV1), DXC51_19120 (A0A3E3HZY5), DXC51_02165 (A0A3E3IDW2), DXC51_00775 (A0A3E3IX77), DXC51_15075 (A0A3E3IYZ3)
